Cell cycle organisation > mitosis and meiosis > meiotic recombination > meiotic crossover > class II interference-insensitive crossover pathway > MUS81-independent pathway > crosslink repair helicase (HRQ1)
Gossypium hirsutum, MapMan bin assignment (PLAZA 5.0)

Identifier: 13.3.5.5.2.2.3
Parent bin: Cell cycle organisation > mitosis and meiosis > meiotic recombination > meiotic crossover > class II interference-insensitive crossover pathway > MUS81-independent pathway

Genes assigned to this bin (2):
- Gohir.A11G034000
- Gohir.D11G037400
